Phospholipid biosynthesis in Varunaivibrio sulfuroxidans TC8

Genome GCF_029318635.1 (Alphaproteobacteria); 7 of 8 orthologous groups present.

- PlsC, 1-acyl-sn-glycerol-3-phosphate acyltransferase (COG0204; EC 2.3.1.51): P3M64_RS04315 (WP_132939805.1, 765 aa), P3M64_RS11815 (WP_132938518.1, 288 aa), P3M64_RS11940 (WP_132938494.1, 247 aa)
  a 1-acyl-sn-glycero-3-phosphate + an acyl-CoA = a 1,2-diacyl-sn-glycero-3-phosphate + CoA
- CdsA, CDP-diglyceride synthetase (COG0575; EC 2.7.7.41): P3M64_RS03210 (WP_243644706.1, 223 aa)
  a 1,2-diacyl-sn-glycero-3-phosphate + CTP + H(+) = a CDP-1,2-diacyl-sn-glycerol + diphosphate
- Cls, Phosphatidylserine/phosphatidylglycerophosphate/cardiolipin synthase (COG1502; EC 2.7.8.8): P3M64_RS06280 (WP_165886276.1, 354 aa)
  a CDP-1,2-diacyl-sn-glycerol + L-serine = a 1,2-diacyl-sn-glycero-3-phospho-L-serine + CMP + H(+)
- Psd, Phosphatidylserine decarboxylase (COG0688; EC 4.1.1.65): P3M64_RS06395 (WP_132938694.1, 242 aa)
  a 1,2-diacyl-sn-glycero-3-phospho-L-serine + H(+) = a 1,2-diacyl-sn-glycero-3-phosphoethanolamine + CO2
- PgsA, Phosphatidylglycerophosphate synthase (COG0558; EC 2.7.8.5): P3M64_RS00760 (WP_132940070.1, 179 aa), P3M64_RS04875 (WP_132939710.1, 202 aa)
  a CDP-1,2-diacyl-sn-glycerol + sn-glycerol 3-phosphate = a 1,2-diacyl-sn-glycero-3-phospho-(1'-sn-glycero-3'-phosphate) + CMP + H(+)
- PgpA, Phosphatidylglycerophosphatase A (COG1267; EC 3.1.3.27): P3M64_RS02965 (WP_132938162.1, 152 aa)
  a 1,2-diacyl-sn-glycero-3-phospho-(1'-sn-glycero-3'-phosphate) + H2O = a 1,2-diacyl-sn-glycero-3-phospho-(1'-sn-glycerol) + phosphate
- PgpB, Membrane-associated phospholipid phosphatase (COG0671; EC 3.1.3.27): P3M64_RS03535 (WP_132938064.1, 693 aa)
  a 1,2-diacyl-sn-glycero-3-phospho-(1'-sn-glycero-3'-phosphate) + H2O = a 1,2-diacyl-sn-glycero-3-phospho-(1'-sn-glycerol) + phosphate
Not found in this genome: PlsB (COG2937)
